Siroheme biosynthesis in Marinomonas aquiplantarum

Class: Porphyrin-containing compound metabolism. Proteins placed by automatic annotation (unreviewed entries).

Other members. Genes: DFP76_104203 (A0A366D294)
